One subsystem of AGORA2 Roseburia inulinivorans ERR1203941, a genome-scale metabolic model of Roseburia inulinivorans ERR1203941, version 2.01: 10 reactions and 14 genes.

- D-Erythrose 4-phosphate + H2O + Phosphoenolpyruvate => 2-Dehydro-3-deoxy-D-arabino-heptonate 7-phosphate + phosphate in the cytosol. 3-deoxy-D-arabino-heptulosonate 7-phosphate synthetase (EC 4.1.2.15), encoded by (ERR1203941.contigs.RAST.CDS.3234 or ERR1203941.contigs.RAST.CDS.1524) and unknown genes.
- 2-Dehydro-3-deoxy-D-arabino-heptonate 7-phosphate => 3-Dehydroquinate + phosphate in the cytosol. 3-dehydroquinate synthase (EC 4.2.3.4), encoded by ERR1203941.contigs.RAST.CDS.3579.
- 3-Dehydroquinate => 3-Dehydroshikimate + H2O in the cytosol. 3-dehydroquinate dehydratase, irreversible (EC 4.2.1.10), encoded by ERR1203941.contigs.RAST.CDS.2889 or ERR1203941.contigs.RAST.CDS.3237.
- 3-Dehydroshikimate + H+ + NADPH <=> NADP+ + Shikimate in the cytosol. shikimate dehydrogenase (EC 1.1.1.25), encoded by ERR1203941.contigs.RAST.CDS.2887 or ERR1203941.contigs.RAST.CDS.2879.
- ATP + Shikimate => ADP + H+ + Shikimate 5-phosphate in the cytosol. shikimate kinase (EC 2.7.1.71), encoded by ERR1203941.contigs.RAST.CDS.2893 or ERR1203941.contigs.RAST.CDS.1776.
- Phosphoenolpyruvate + Shikimate 5-phosphate <=> 5-O-(1-Carboxyvinyl)-3-phosphoshikimate + phosphate in the cytosol. 3-phosphoshikimate 1-carboxyvinyltransferase (EC 2.5.1.19), encoded by ERR1203941.contigs.RAST.CDS.1683.
- 5-O-(1-Carboxyvinyl)-3-phosphoshikimate => chorismate + phosphate in the cytosol. chorismate synthase (EC 4.2.3.5), encoded by ERR1203941.contigs.RAST.CDS.1682.
- L-Arogenate + Oxaloacetate <=> L-aspartate + Prephenate in the cytosol. L-arogenate:2-oxoglutarate aminotransferase (EC 2.6.1.57), encoded by ERR1203941.contigs.RAST.CDS.1019.
- H+ + Prephenate => CO2 + H2O + keto-phenylpyruvate in the cytosol. prephenate dehydratase (EC 4.2.1.51), encoded by ERR1203941.contigs.RAST.CDS.3394.
- 2-Oxoglutarate + L-phenylalanine <=> L-glutamate + keto-phenylpyruvate in the cytosol. Phenylalanine Transaminase (EC 2.6.1.1, 2.6.1.42, 2.6.1.5, 2.6.1.57, 2.6.1.58, 2.6.1.9), encoded by ERR1203941.contigs.RAST.CDS.1019 or (ERR1203941.contigs.RAST.CDS.1018 and unknown gene).

Subsystem: Phenylalanine metabolism